EMBL GEMs Legionella adelaidensis 1762 AUS E: Transport, Inner Membrane
Organism: Legionella adelaidensis 1762 AUS E
79 reactions and 28 genes.
The model file names no subsystems; reactions are grouped by the subsystem or pathway that their identifiers have in BiGG, VMH, KEGG or MetaCyc, so a group may be only a fragment of its pathway.

1. 2-Acyl-sn-glycero-3-phosphatidate (n-C14:1) transporter via facilitated diffusion (periplasm)
   2-tetradec-7-enoyl-sn-glycerol 3-phosphate [periplasm] → 2-tetradec-7-enoyl-sn-glycerol 3-phosphate [cytosol]

2. 2-Acyl-sn-glycero-3-phosphoethanolamine (n-C14:0) transporter via facilitated diffusion (periplasm)
   2-Acyl-sn-glycero-3-phosphoethanolamine (n-C14:0) [periplasm] → 2-Acyl-sn-glycero-3-phosphoethanolamine (n-C14:0) [cytosol]

3. 2-Acyl-sn-glycero-3-phosphoethanolamine (n-C14:1) transporter via facilitated diffusion (periplasm)
   2-Acyl-sn-glycero-3-phosphoethanolamine (n-C14:1) [periplasm] → 2-Acyl-sn-glycero-3-phosphoethanolamine (n-C14:1) [cytosol]

4. 2-Acyl-sn-glycero-3-phosphoethanolamine (n-C16:1) transporter via facilitated diffusion (periplasm)
   2-Acyl-sn-glycero-3-phosphoethanolamine (n-C16:1) [periplasm] → 2-Acyl-sn-glycero-3-phosphoethanolamine (n-C16:1) [cytosol]

5. 2-Acyl-sn-glycero-3-phosphoglycerol (n-C12:0) transporter via facilitated diffusion (periplasm)
   2-Acyl-sn-glycero-3-phosphoglycerol (n-C12:0) [periplasm] → 2-Acyl-sn-glycero-3-phosphoglycerol (n-C12:0) [cytosol]

6. 2-Acyl-sn-glycero-3-phosphoglycerol (n-C14:0) transporter via facilitated diffusion (periplasm)
   2-Acyl-sn-glycero-3-phosphoglycerol (n-C14:0) [periplasm] → 2-Acyl-sn-glycero-3-phosphoglycerol (n-C14:0) [cytosol]

7. 2-Acyl-sn-glycero-3-phosphoglycerol (n-C14:1) transporter via facilitated diffusion (periplasm)
   2-Acyl-sn-glycero-3-phosphoglycerol (n-C14:1) [periplasm] → 2-Acyl-sn-glycero-3-phosphoglycerol (n-C14:1) [cytosol]

8. 2-Acyl-sn-glycero-3-phosphoglycerol (n-C16:0) transporter via facilitated diffusion (periplasm)
   2-Acyl-sn-glycero-3-phosphoglycerol (n-C16:0) [periplasm] → 2-Acyl-sn-glycero-3-phosphoglycerol (n-C16:0) [cytosol]

9. 2-Acyl-sn-glycero-3-phosphoglycerol (n-C16:1) transporter via facilitated diffusion (periplasm)
   2-Acyl-sn-glycero-3-phosphoglycerol (n-C16:1) [periplasm] → 2-Acyl-sn-glycero-3-phosphoglycerol (n-C16:1) [cytosol]

10. 2-Acyl-sn-glycero-3-phosphoglycerol (n-C18:0) transporter via facilitated diffusion (periplasm)
   2-Acyl-sn-glycero-3-phosphoglycerol (n-C18:0) [periplasm] → 2-Acyl-sn-glycero-3-phosphoglycerol (n-C18:0) [cytosol]

11. 2-Acyl-sn-glycero-3-phosphoglycerol (n-C18:1) transporter via facilitated diffusion (periplasm)
   2-Acyl-sn-glycero-3-phosphoglycerol (n-C18:1) [periplasm] → 2-Acyl-sn-glycero-3-phosphoglycerol (n-C18:1) [cytosol]

12. Adenine transport via proton symport (reversible) (periplasm)
   Adenine [periplasm] + H+ [periplasm] ⇌ Adenine [cytosol] + H+ [cytosol]
   Genes: WP_058463012.1

13. Aminoimidazole riboside facilitated transport periplasm
   Aminoimidazole-riboside [periplasm] ⇌ Aminoimidazole-riboside [cytosol]

14. L-arginine transport out via proton antiport (cytoplasm to periplasm)
   L-Arginine [cytosol] + H+ [periplasm] → H+ [cytosol] + L-Arginine [periplasm]
   Genes: WP_058462983.1

15. L-asparagine reversible transport via proton symport (periplasm)
   L-Asparagine [periplasm] + H+ [periplasm] ⇌ L-Asparagine [cytosol] + H+ [cytosol]

16. L-Cysteinylglycine (Cys-Gly) transport via ABC system (periplasm)
   ATP [cytosol] + H2O [cytosol] + Cys-Gly [periplasm] → ADP [cytosol] + Cys-Gly [cytosol] + H+ [cytosol] + Phosphate [cytosol]

17. Cobalt transport out via proton antiporter (periplasm)
   Co2+ [cytosol] + H+ [periplasm] + Potassium [periplasm] → H+ [cytosol] + Potassium [cytosol] + Co2+ [periplasm]
   Genes: WP_058462021.1 and WP_058462022.1 and WP_058462074.1 and WP_058462177.1

18. L-carnitine outward transport (H+ antiport)
   L-Carnitine [periplasm] + H+ [periplasm] ⇌ L-Carnitine [cytosol] + H+ [cytosol]
   Genes: WP_058462029.1 or WP_058462440.1

19. L-cysteine export via facilitated transport
   L-Cysteine [cytosol] → L-Cysteine [periplasm]
   Genes: WP_058461344.1

20. Iron (III) transport via ABC system (GTP) (periplasm)
   GTP [cytosol] + H2O [cytosol] + Fe3+ [periplasm] → Fe3+ [cytosol] + GDP [cytosol] + H+ [cytosol] + Phosphate [cytosol]
   Genes: WP_058461379.1

21. Sn-glycerol-3-phosphocholine transport via ABC system (periplasm)
   ATP [cytosol] + H2O [cytosol] + Sn-Glycero-3-phosphocholine [periplasm] → ADP [cytosol] + Sn-Glycero-3-phosphocholine [cytosol] + H+ [cytosol] + Phosphate [cytosol]
   Genes: WP_058461705.1 and WP_058461706.1 and WP_058461707.1 and WP_058461849.1

22. Sn-glycerol-3-phosphoethanolamine transport via ABC system (periplasm)
   ATP [cytosol] + H2O [cytosol] + Sn-Glycero-3-phosphoethanolamine [periplasm] → ADP [cytosol] + Sn-Glycero-3-phosphoethanolamine [cytosol] + H+ [cytosol] + Phosphate [cytosol]
   Genes: WP_058461705.1 and WP_058461706.1 and WP_058461707.1 and WP_058461849.1

23. Sn-glycerol-3-phosphoglycerol transport via ABC system (periplasm)
   ATP [cytosol] + H2O [cytosol] + Glycerophosphoglycerol [periplasm] → ADP [cytosol] + Glycerophosphoglycerol [cytosol] + H+ [cytosol] + Phosphate [cytosol]
   Genes: WP_058461705.1 and WP_058461706.1 and WP_058461707.1 and WP_058461849.1

24. Sn-glycerol-3-phosphoethanolamine transport via ABC system (periplasm)
   ATP [cytosol] + H2O [cytosol] + Sn-Glycero-3-phospho-1-inositol [periplasm] → ADP [cytosol] + Sn-Glycero-3-phospho-1-inositol [cytosol] + H+ [cytosol] + Phosphate [cytosol]
   Genes: WP_058461705.1 and WP_058461706.1 and WP_058461707.1 and WP_058461849.1

25. Sn-glycerol-3-phosphoserine transport via ABC system (periplasm)
   ATP [cytosol] + H2O [cytosol] + Glycerophosphoserine [periplasm] → ADP [cytosol] + Glycerophosphoserine [cytosol] + H+ [cytosol] + Phosphate [cytosol]
   Genes: WP_058461705.1 and WP_058461706.1 and WP_058461707.1 and WP_058461849.1

26. D-glucarate transport via proton symport, reversible (periplasm)
   D-Glucarate [periplasm] + H+ [periplasm] ⇌ D-Glucarate [cytosol] + H+ [cytosol]
   Genes: WP_058461564.1 or WP_058463086.1 or WP_084758813.1

27. 4-aminobutyrate/glutamate antiport (periplasm)
   4-Aminobutanoate [cytosol] + L-Glutamate [periplasm] ⇌ L-Glutamate [cytosol] + 4-Aminobutanoate [periplasm]
   Genes: WP_058462146.1

28. Na+/glutamate symport (periplasm)
   L-Glutamate [periplasm] + Sodium [periplasm] → L-Glutamate [cytosol] + Sodium [cytosol]

29. Sn-Glycerol 2-phosphate transport via ABC system (periplasm)
   ATP [cytosol] + H2O [cytosol] + Glycerol 2-phosphate [periplasm] → ADP [cytosol] + Glycerol 2-phosphate [cytosol] + H+ [cytosol] + Phosphate [cytosol]
   Genes: WP_058461705.1 and WP_058461706.1 and WP_058461707.1 and WP_058461849.1

30. Sn-Glycerol 3-phosphate transport via ABC system (periplasm), EC 3.6.3.20
   ATP [cytosol] + H2O [cytosol] + Glycerol 3-phosphate [periplasm] → ADP [cytosol] + Glycerol 3-phosphate [cytosol] + H+ [cytosol] + Phosphate [cytosol]
   Genes: WP_058461705.1 and WP_058461706.1 and WP_058461707.1 and WP_058461849.1

31. Glycerol transport via channel (periplasm)
   Glycerol [cytosol] ⇌ Glycerol [periplasm]
   Genes: none (spontaneous)

32. Glutathione export via ABC system (cytoplasm to periplasm)
   ATP [cytosol] + Reduced glutathione [cytosol] + H2O [cytosol] → ADP [cytosol] + H+ [cytosol] + Phosphate [cytosol] + Reduced glutathione [periplasm]
   Genes: WP_058462315.1

33. H2O transport via diffusion (periplasm)
   H2O [periplasm] ⇌ H2O [cytosol]
   Genes: none (spontaneous)

34. KDO(2)-lipid IV A transport via ABC system (periplasm)
   ATP [cytosol] + H2O [cytosol] + KDO(2)-lipid IV(A) [cytosol] → ADP [cytosol] + H+ [cytosol] + Phosphate [cytosol] + KDO(2)-lipid IV(A) [periplasm]
   Genes: WP_058461346.1 or WP_058462716.1

35. Nickel transport out via antiport (periplasm)
   Nickel [cytosol] + H+ [periplasm] + Potassium [periplasm] → H+ [cytosol] + Potassium [cytosol] + Nickel [periplasm]
   Genes: WP_058462021.1 and WP_058462022.1 and WP_058462074.1 and WP_058462177.1

36. Phosphatidate transport via ABC system (n-C14:0, periplasm)
   ATP [cytosol] + H2O [cytosol] + 1,2-ditetradecanoyl-sn-glycerol 3-phosphate [cytosol] → ADP [cytosol] + H+ [cytosol] + Phosphate [cytosol] + 1,2-ditetradecanoyl-sn-glycerol 3-phosphate [periplasm]
   Genes: WP_058461346.1 or WP_058462716.1

37. Phosphatidate transport via ABC system (n-C14:1, periplasm)
   ATP [cytosol] + H2O [cytosol] + 1,2-ditetradec-7-enoyl-sn-glycerol 3-phosphate [cytosol] → ADP [cytosol] + H+ [cytosol] + Phosphate [cytosol] + 1,2-ditetradec-7-enoyl-sn-glycerol 3-phosphate [periplasm]
   Genes: WP_058461346.1 or WP_058462716.1

38. Phosphatidate transport via ABC system (n-C16:0, periplasm)
   ATP [cytosol] + H2O [cytosol] + 1,2-dihexadecanoyl-sn-glycerol 3-phosphate [cytosol] → ADP [cytosol] + H+ [cytosol] + Phosphate [cytosol] + 1,2-dihexadecanoyl-sn-glycerol 3-phosphate [periplasm]
   Genes: WP_058461346.1 or WP_058462716.1

39. Phosphatidate transport via ABC system (n-C18:0, periplasm)
   ATP [cytosol] + H2O [cytosol] + 1,2-dioctadecanoyl-sn-glycerol 3-phosphate [cytosol] → ADP [cytosol] + H+ [cytosol] + Phosphate [cytosol] + 1,2-dioctadecanoyl-sn-glycerol 3-phosphate [periplasm]
   Genes: WP_058461346.1 or WP_058462716.1

40. Phosphatidate transport via ABC system (n-C18:1, periplasm)
   ATP [cytosol] + H2O [cytosol] + 1,2-dioctadec-11-enoyl-sn-glycerol 3-phosphate [cytosol] → ADP [cytosol] + H+ [cytosol] + Phosphate [cytosol] + 1,2-dioctadec-11-enoyl-sn-glycerol 3-phosphate [periplasm]
   Genes: WP_058461346.1 or WP_058462716.1

41. Phosphatidylethanolamine transport via ABC system (n-C12:0, periplasm)
   ATP [cytosol] + H2O [cytosol] + Phosphatidylethanolamine (didodecanoyl, n-C12:0) [cytosol] → ADP [cytosol] + H+ [cytosol] + Phosphate [cytosol] + Phosphatidylethanolamine (didodecanoyl, n-C12:0) [periplasm]
   Genes: WP_058461346.1 or WP_058462716.1

42. Phosphatidylethanolamine transport via ABC system (n-C14:0, periplasm)
   ATP [cytosol] + H2O [cytosol] + Phosphatidylethanolamine (ditetradecanoyl, n-C14:0) [cytosol] → ADP [cytosol] + H+ [cytosol] + Phosphate [cytosol] + Phosphatidylethanolamine (ditetradecanoyl, n-C14:0) [periplasm]
   Genes: WP_058461346.1 or WP_058462716.1

43. Phosphatidylethanolamine transport via ABC system (n-C14:1, periplasm)
   ATP [cytosol] + H2O [cytosol] + Phosphatidylethanolamine (ditetradec-7-enoyl, n-C14:1) [cytosol] → ADP [cytosol] + H+ [cytosol] + Phosphate [cytosol] + Phosphatidylethanolamine (ditetradec-7-enoyl, n-C14:1) [periplasm]
   Genes: WP_058461346.1 or WP_058462716.1

44. Phosphatidylethanolamine transport via ABC system (n-C16:0, periplasm)
   ATP [cytosol] + H2O [cytosol] + Phosphatidylethanolamine (dihexadecanoyl, n-C16:0) [cytosol] → ADP [cytosol] + H+ [cytosol] + Phosphate [cytosol] + Phosphatidylethanolamine (dihexadecanoyl, n-C16:0) [periplasm]
   Genes: WP_058461346.1 or WP_058462716.1

45. Phosphatidylethanolamine transport via ABC system (n-C16:1, periplasm)
   ATP [cytosol] + H2O [cytosol] + Phosphatidylethanolamine (dihexadec-9enoyl, n-C16:1) [cytosol] → ADP [cytosol] + H+ [cytosol] + Phosphate [cytosol] + Phosphatidylethanolamine (dihexadec-9enoyl, n-C16:1) [periplasm]
   Genes: WP_058461346.1 or WP_058462716.1

46. Phosphatidylethanolamine transport via ABC system (n-C18:0, periplasm)
   ATP [cytosol] + H2O [cytosol] + Phosphatidylethanolamine (dioctadecanoyl, n-C18:0) [cytosol] → ADP [cytosol] + H+ [cytosol] + Phosphate [cytosol] + Phosphatidylethanolamine (dioctadecanoyl, n-C18:0) [periplasm]
   Genes: WP_058461346.1 or WP_058462716.1

47. Phosphatidylethanolamine transport via ABC system (n-C18:1, periplasm)
   ATP [cytosol] + H2O [cytosol] + Phosphatidylethanolamine (dioctadec-11-enoyl, n-C18:1) [cytosol] → ADP [cytosol] + H+ [cytosol] + Phosphate [cytosol] + Phosphatidylethanolamine (dioctadec-11-enoyl, n-C18:1) [periplasm]
   Genes: WP_058461346.1 or WP_058462716.1

48. Phosphatidylglycerol transport via ABC system (n-C12:0, periplasm)
   ATP [cytosol] + H2O [cytosol] + Phosphatidylglycerol (didodecanoyl, n-C12:0) [cytosol] → ADP [cytosol] + H+ [cytosol] + Phosphate [cytosol] + Phosphatidylglycerol (didodecanoyl, n-C12:0) [periplasm]
   Genes: WP_058461346.1 or WP_058462716.1

49. Phosphatidylglycerol transport via ABC system (n-C14:0, periplasm)
   ATP [cytosol] + H2O [cytosol] + Phosphatidylglycerol (ditetradecanoyl, n-C14:0) [cytosol] → ADP [cytosol] + H+ [cytosol] + Phosphate [cytosol] + Phosphatidylglycerol (ditetradecanoyl, n-C14:0) [periplasm]
   Genes: WP_058461346.1 or WP_058462716.1

50. Phosphatidylglycerol transport via ABC system (n-C14:1, periplasm)
   ATP [cytosol] + H2O [cytosol] + Phosphatidylglycerol (ditetradec-7-enoyl, n-C14:1) [cytosol] → ADP [cytosol] + H+ [cytosol] + Phosphate [cytosol] + Phosphatidylglycerol (ditetradec-7-enoyl, n-C14:1) [periplasm]
   Genes: WP_058461346.1 or WP_058462716.1

51. Phosphatidylglycerol transport via ABC system (n-C16:0, periplasm)
   ATP [cytosol] + H2O [cytosol] + Phosphatidylglycerol (dihexadecanoyl, n-C16:0) [cytosol] → ADP [cytosol] + H+ [cytosol] + Phosphate [cytosol] + Phosphatidylglycerol (dihexadecanoyl, n-C16:0) [periplasm]
   Genes: WP_058461346.1 or WP_058462716.1

52. Phosphatidylglycerol transport via ABC system (n-C16:1, periplasm)
   ATP [cytosol] + H2O [cytosol] + Phosphatidylglycerol (dihexadec-9-enoyl, n-C16:1) [cytosol] → ADP [cytosol] + H+ [cytosol] + Phosphate [cytosol] + Phosphatidylglycerol (dihexadec-9-enoyl, n-C16:1) [periplasm]
   Genes: WP_058461346.1 or WP_058462716.1

53. Phosphatidylglycerol transport via ABC system (n-C18:0, periplasm)
   ATP [cytosol] + H2O [cytosol] + Phosphatidylglycerol (dioctadecanoyl, n-C18:0) [cytosol] → ADP [cytosol] + H+ [cytosol] + Phosphate [cytosol] + Phosphatidylglycerol (dioctadecanoyl, n-C18:0) [periplasm]
   Genes: WP_058461346.1 or WP_058462716.1

54. Phosphatidylglycerol transport via ABC system (n-C18:1, periplasm)
   ATP [cytosol] + H2O [cytosol] + Phosphatidylglycerol (dioctadec-11-enoyl, n-C18:1) [cytosol] → ADP [cytosol] + H+ [cytosol] + Phosphate [cytosol] + Phosphatidylglycerol (dioctadec-11-enoyl, n-C18:1) [periplasm]
   Genes: WP_058461346.1 or WP_058462716.1

55. Phosphatidylglycerophosphate transport via ABC system (n-C12:0, periplasm)
   ATP [cytosol] + H2O [cytosol] + Phosphatidylglycerophosphate (didodecanoyl, n-C12:0) [cytosol] → ADP [cytosol] + H+ [cytosol] + Phosphate [cytosol] + Phosphatidylglycerophosphate (didodecanoyl, n-C12:0) [periplasm]
   Genes: WP_058461346.1 or WP_058462716.1

56. Phosphatidylglycerophosphate transport via ABC system (n-C14:0, periplasm)
   ATP [cytosol] + H2O [cytosol] + Phosphatidylglycerophosphate (ditetradecanoyl, n-C14:0) [cytosol] → ADP [cytosol] + H+ [cytosol] + Phosphate [cytosol] + Phosphatidylglycerophosphate (ditetradecanoyl, n-C14:0) [periplasm]
   Genes: WP_058461346.1 or WP_058462716.1

57. Phosphatidylglycerophosphate transport via ABC system (n-C14:1, periplasm)
   ATP [cytosol] + H2O [cytosol] + Phosphatidylglycerophosphate (ditetradec-7-enoyl, n-C14:1) [cytosol] → ADP [cytosol] + H+ [cytosol] + Phosphate [cytosol] + Phosphatidylglycerophosphate (ditetradec-7-enoyl, n-C14:1) [periplasm]
   Genes: WP_058461346.1 or WP_058462716.1

58. Phosphatidylglycerophosphate transport via ABC system (n-C16:0, periplasm)
   ATP [cytosol] + H2O [cytosol] + Phosphatidylglycerophosphate (dihexadecanoyl, n-C16:0) [cytosol] → ADP [cytosol] + H+ [cytosol] + Phosphate [cytosol] + Phosphatidylglycerophosphate (dihexadecanoyl, n-C16:0) [periplasm]
   Genes: WP_058461346.1 or WP_058462716.1

59. Phosphatidylglycerophosphate transport via ABC system (n-C16:1, periplasm)
   ATP [cytosol] + H2O [cytosol] + Phosphatidylglycerophosphate (dihexadec-9-enoyl, n-C16:1) [cytosol] → ADP [cytosol] + H+ [cytosol] + Phosphate [cytosol] + Phosphatidylglycerophosphate (dihexadec-9-enoyl, n-C16:1) [periplasm]
   Genes: WP_058461346.1 or WP_058462716.1

60. Phosphatidylglycerophosphate transport via ABC system (n-C18:0, periplasm)
   ATP [cytosol] + H2O [cytosol] + Phosphatidylglycerophosphate (dioctadecanoyl, n-C18:0) [cytosol] → ADP [cytosol] + H+ [cytosol] + Phosphate [cytosol] + Phosphatidylglycerophosphate (dioctadecanoyl, n-C18:0) [periplasm]
   Genes: WP_058461346.1 or WP_058462716.1

61. Phosphatidylglycerophosphate transport via ABC system (n-C18:1, periplasm)
   ATP [cytosol] + H2O [cytosol] + Phosphatidylglycerophosphate (dioctadec-11-enoyl, n-C18:1) [cytosol] → ADP [cytosol] + H+ [cytosol] + Phosphate [cytosol] + Phosphatidylglycerophosphate (dioctadec-11-enoyl, n-C18:1) [periplasm]
   Genes: WP_058461346.1 or WP_058462716.1

62. L-Prolinylglycine (Pro-Gly) transport via ABC system (periplasm)
   ATP [cytosol] + H2O [cytosol] + L-Prolinylglycine [periplasm] → ADP [cytosol] + H+ [cytosol] + Phosphate [cytosol] + L-Prolinylglycine [cytosol]

63. L-proline reversible transport via proton symport (periplasm)
   H+ [periplasm] + L-Proline [periplasm] ⇌ H+ [cytosol] + L-Proline [cytosol]
   Genes: WP_058462029.1 or WP_058462440.1

64. Putrescine transport via ABC system (periplasm), EC 3.6.3.31
   ATP [cytosol] + H2O [cytosol] + Putrescine [periplasm] → ADP [cytosol] + H+ [cytosol] + Phosphate [cytosol] + Putrescine [cytosol]
   Genes: WP_058461718.1 and WP_058461719.1 and WP_058461720.1 and WP_058461721.1

65. Salmochelin S4 transport via ABC system periplasm
   ATP [cytosol] + H2O [cytosol] + Salmochelin-S4 [cytosol] → ADP [cytosol] + H+ [cytosol] + Phosphate [cytosol] + Salmochelin-S4 [periplasm]
   Genes: WP_058462315.1

66. L-serine reversible transport via proton symport (periplasm)
   H+ [periplasm] + L-Serine [periplasm] ⇌ H+ [cytosol] + L-Serine [cytosol]
   Genes: WP_058461191.1

67. Sulfite transport via ABC system (periplasm)
   ATP [cytosol] + H2O [cytosol] + Sulfite [periplasm] → ADP [cytosol] + H+ [cytosol] + Phosphate [cytosol] + Sulfite [cytosol]

68. L-tyrosine reversible transport via proton symport (periplasm)
   H+ [periplasm] + L-Tyrosine [periplasm] ⇌ H+ [cytosol] + L-Tyrosine [cytosol]
   Genes: WP_058462250.1

69. Zinc transport out via antiport (periplasm)
   Zinc [cytosol] + H+ [periplasm] + Potassium [periplasm] → H+ [cytosol] + Potassium [cytosol] + Zinc [periplasm]
   Genes: WP_058462021.1 and WP_058462022.1 and WP_058462074.1 and WP_058462177.1

70. Arsenate reversible transport via symport (periplasm)
   H+ [periplasm] + Arsenate [periplasm] ⇌ Arsenate [cytosol] + H+ [cytosol]
   Genes: WP_058463202.1

71. Arsenate transporter via sodium antiport (periplasm)
   Arsenate [cytosol] + Sodium [periplasm] → Sodium [cytosol] + Arsenate [periplasm]

72. D-carnitine outward transport (H+ antiport)
   D-Carnitine [periplasm] + H+ [periplasm] ⇌ D-Carnitine [cytosol] + H+ [cytosol]
   Genes: WP_058462029.1 or WP_058462440.1

73. L-carnitine/D-carnitine antiporter (periplasm)
   D-Carnitine [cytosol] + L-Carnitine [periplasm] → L-Carnitine [cytosol] + D-Carnitine [periplasm]

74. Iron (II) transport via ABC system (GTP) (periplasm)
   GTP [cytosol] + H2O [cytosol] + Fe2+ [periplasm] → Fe2+ [cytosol] + GDP [cytosol] + H+ [cytosol] + Phosphate [cytosol]
   Genes: WP_058461379.1

75. Iron(II) transport out via antiport (periplasm)
   Fe2+ [cytosol] + H+ [periplasm] + Potassium [periplasm] → H+ [cytosol] + Potassium [cytosol] + Fe2+ [periplasm]
   Genes: WP_058462021.1 and WP_058462022.1 and WP_058462074.1 and WP_058462177.1

76. L-lysine transport in via proton symport (periplasm)
   H+ [periplasm] + L-Lysine [periplasm] → H+ [cytosol] + L-Lysine [cytosol]

77. L-lysine transport out via proton antiport (cytoplasm to periplasm)
   L-Lysine [cytosol] + H+ [periplasm] → H+ [cytosol] + L-Lysine [periplasm]
   Genes: WP_058462983.1

78. Spermidine transport via ABC system (periplasm), EC 3.6.3.31
   ATP [cytosol] + H2O [cytosol] + Spermidine [periplasm] → ADP [cytosol] + H+ [cytosol] + Phosphate [cytosol] + Spermidine [cytosol]
   Genes: WP_058461718.1 and WP_058461719.1 and WP_058461720.1 and WP_058461721.1

79. Spermidine transport out via proton antiport (periplasm)
   Spermidine [cytosol] + H+ [periplasm] → H+ [cytosol] + Spermidine [periplasm]

Genes: WP_058463012.1, WP_058462983.1, WP_058463202.1, WP_058462021.1, WP_058462022.1, WP_058462074.1, WP_058462177.1, WP_058462029.1, WP_058462440.1, WP_058461344.1, WP_058461379.1, WP_058461705.1, WP_058461706.1, WP_058461707.1, WP_058461849.1, WP_058461564.1, WP_058463086.1, WP_084758813.1, WP_058462146.1, WP_058462315.1, WP_058461346.1, WP_058462716.1, WP_058461718.1, WP_058461719.1, WP_058461720.1, WP_058461721.1, WP_058461191.1, WP_058462250.1